PpGpp biosynthesis in Bifidobacterium biavatii DSM 23969

Class: Purine metabolism. Proteins placed by automatic annotation (unreviewed entries).

Sub-pathway: ppGpp from GTP
Step 1 of 2: GTP diphosphokinase (EC 2.7.6.5). Genes: BBIA_2266 (A0A086ZEJ8)
  GTP + ATP = guanosine 3'-diphosphate 5'-triphosphate + AMP [RHEA:22088]
